Organism: Anaerosporomusa subterranea. Proteins placed by automatic annotation (unreviewed entries).

Sub-pathway: L-cysteine from L-serine
Step 1 of 2: serine O-acetyltransferase (EC 2.3.1.30). Genes: AXX12_16710 (A0A154BVL0)
  L-serine + acetyl-CoA = O-acetyl-L-serine + CoA [RHEA:24560]
Step 2 of 2: cysteine synthase (EC 2.5.1.47). Genes: AXX12_15435 (A0A154BM98)
  O-acetyl-L-serine + hydrogen sulfide = L-cysteine + acetate [RHEA:14829]

Pathway: L-cysteine biosynthesis (amino-acid biosynthesis) in Anaerosporomusa subterranea.
